EMBL GEMs Pedobacter heparinus DSM 2366: Galactose metabolism
Organism: Pedobacter heparinus DSM 2366
4 reactions and 2 genes.
The model file names no subsystems; reactions are grouped by the subsystem or pathway that their identifiers have in BiGG, VMH, KEGG or MetaCyc, so a group may be only a fragment of its pathway.

- Alpha-D-Galactose 1-phosphate + H+ + UTP ⇌ Diphosphate + UDPgalactose in the cytosol. Galactose 1 phosphate uridylyltransferase (EC 2.7.7.64), no gene assigned.
- H2O + Raffinose → D-Galactose + Sucrose in the cytosol. Raffinose galactohydrolase (EC 3.2.1.22), encoded by WP_015807531.1.
- H2O + Tryptophanyl-beta-D-glucuronide → D-Glucuronate + H+ + L-Tryptophan in the cytosol. Beta-glucuronidase (tryptophanyl), encoded by WP_081436840.1.
- L-Tryptophan + UDP-D-glucuronate ⇌ UDP + Tryptophanyl-beta-D-glucuronide in the cytosol. Glucuronosyltransferase (tryptophanyl), no gene assigned.